Regulon: Peaxi162Scf00103g01013 targets
Species: Petunia axillaris
Database: PlantRegMap
Method: promoter scan with the factor's binding motif, no further support

Genes with the motif in their promoter (259):
Peaxi162Scf00000g02817, Peaxi162Scf00001g00523, Peaxi162Scf00003g00529, Peaxi162Scf00003g01323, Peaxi162Scf00003g01723, Peaxi162Scf00003g05122, Peaxi162Scf00003g05235, Peaxi162Scf00003t00241, Peaxi162Scf00006g00211, Peaxi162Scf00006g01510, Peaxi162Scf00007g00636, Peaxi162Scf00009g01813, Peaxi162Scf00011g01325, Peaxi162Scf00013g00034, Peaxi162Scf00016g00067, Peaxi162Scf00016g01041, Peaxi162Scf00016g03021, Peaxi162Scf00016g03350, Peaxi162Scf00017g02837, Peaxi162Scf00018g02310, Peaxi162Scf00021g00524, Peaxi162Scf00021g01411, Peaxi162Scf00024g00271, Peaxi162Scf00025g00166, Peaxi162Scf00032g00821,
Peaxi162Scf00037g00191, Peaxi162Scf00038g01219, Peaxi162Scf00038g01951, Peaxi162Scf00040g00004, Peaxi162Scf00041g00128, Peaxi162Scf00043g00158, Peaxi162Scf00045g00826, Peaxi162Scf00045g01937, Peaxi162Scf00045g02426, Peaxi162Scf00046g00718, Peaxi162Scf00047g00011, Peaxi162Scf00058g02111, Peaxi162Scf00058g02410, Peaxi162Scf00060t00151, Peaxi162Scf00062g00138, Peaxi162Scf00062g00313, Peaxi162Scf00065g01524, Peaxi162Scf00069g02021, Peaxi162Scf00071g00936, Peaxi162Scf00074g01326, Peaxi162Scf00075g01629, Peaxi162Scf00076g00818, Peaxi162Scf00079g00137, Peaxi162Scf00079g00194, Peaxi162Scf00079g00248,
Peaxi162Scf00079g02119, Peaxi162Scf00086g00011, Peaxi162Scf00086g00147, Peaxi162Scf00087g00126, Peaxi162Scf00088g01619, Peaxi162Scf00089g01628, Peaxi162Scf00091g00066, Peaxi162Scf00094g00024, Peaxi162Scf00095g00001, Peaxi162Scf00102g01738, Peaxi162Scf00103g00144, Peaxi162Scf00103g01410, Peaxi162Scf00103g01615, Peaxi162Scf00105g00416, Peaxi162Scf00105g00616, Peaxi162Scf00106g00109, Peaxi162Scf00106g01215, Peaxi162Scf00116g01410, Peaxi162Scf00117g00916, Peaxi162Scf00118g00310, Peaxi162Scf00124g00613, Peaxi162Scf00125t00051, Peaxi162Scf00128g00034, Peaxi162Scf00128g01232, Peaxi162Scf00128g01757,
Peaxi162Scf00128g01777, Peaxi162Scf00129g00632, Peaxi162Scf00129g00737, Peaxi162Scf00130g01015, Peaxi162Scf00132g01511, Peaxi162Scf00134g01911, Peaxi162Scf00140g01352, Peaxi162Scf00140g10018, Peaxi162Scf00146g00026, Peaxi162Scf00150g01311, Peaxi162Scf00152g01636, Peaxi162Scf00154g01023, Peaxi162Scf00156g00062, Peaxi162Scf00158g00231, Peaxi162Scf00159g01641, Peaxi162Scf00163g00051, Peaxi162Scf00167g00069, Peaxi162Scf00167g01124, Peaxi162Scf00170g00925, Peaxi162Scf00171g00027, Peaxi162Scf00171g00050, Peaxi162Scf00171g00130, Peaxi162Scf00174g00105, Peaxi162Scf00186g00117, Peaxi162Scf00187g01311,
Peaxi162Scf00190g01011, Peaxi162Scf00197g00017, Peaxi162Scf00197t00001, Peaxi162Scf00202g00046, Peaxi162Scf00203g00028, Peaxi162Scf00205g00820, Peaxi162Scf00207g01550, Peaxi162Scf00210g00225, Peaxi162Scf00211g00072, Peaxi162Scf00211g00310, Peaxi162Scf00213g00118, Peaxi162Scf00216g00008, Peaxi162Scf00216g00116, Peaxi162Scf00223g01425, Peaxi162Scf00223t00011, Peaxi162Scf00226g00923, Peaxi162Scf00228g00041, Peaxi162Scf00233g00516, Peaxi162Scf00237g00029, Peaxi162Scf00244g00112, Peaxi162Scf00248g00115, Peaxi162Scf00252g01218, Peaxi162Scf00253g01132, Peaxi162Scf00254g00041, Peaxi162Scf00257g00812,
Peaxi162Scf00258g00720, Peaxi162Scf00269g00514, Peaxi162Scf00284g00136, Peaxi162Scf00286g00120, Peaxi162Scf00288g00005, Peaxi162Scf00291g00073, Peaxi162Scf00300g00717, Peaxi162Scf00309g00620, Peaxi162Scf00310g00211, Peaxi162Scf00310g00823, Peaxi162Scf00311t00061, Peaxi162Scf00314g00627, Peaxi162Scf00316g00517, Peaxi162Scf00317g00017, Peaxi162Scf00317g00022, Peaxi162Scf00317g00024, Peaxi162Scf00321g00008, Peaxi162Scf00324g00005, Peaxi162Scf00324g00715, Peaxi162Scf00324g00731, Peaxi162Scf00327t00071, Peaxi162Scf00332g00627, Peaxi162Scf00334g00102, Peaxi162Scf00345g00122, Peaxi162Scf00362g00546,
Peaxi162Scf00368g00039, Peaxi162Scf00368g00111, Peaxi162Scf00370g00092, Peaxi162Scf00377g00830, Peaxi162Scf00389g00932, Peaxi162Scf00391g00432, Peaxi162Scf00393g00043, Peaxi162Scf00406g00111, Peaxi162Scf00406g00132, Peaxi162Scf00420g00339, Peaxi162Scf00424g00414, Peaxi162Scf00428g00812, Peaxi162Scf00429g00063, Peaxi162Scf00431g00710, Peaxi162Scf00435g01013, Peaxi162Scf00437g00635, Peaxi162Scf00444g00084, Peaxi162Scf00450g00086, Peaxi162Scf00452g00625, Peaxi162Scf00459g00826, Peaxi162Scf00461g00064, Peaxi162Scf00462g00028, Peaxi162Scf00463g00001, Peaxi162Scf00474g00715, Peaxi162Scf00477g00022,
Peaxi162Scf00481g00041, Peaxi162Scf00481g00324, Peaxi162Scf00489t00001, Peaxi162Scf00491t00081, Peaxi162Scf00507g00007, Peaxi162Scf00515g00222, Peaxi162Scf00516g00618, Peaxi162Scf00518g00012, Peaxi162Scf00527t00001, Peaxi162Scf00530g00827, Peaxi162Scf00542g00626, Peaxi162Scf00546g00536, Peaxi162Scf00548g00221, Peaxi162Scf00580g00039, Peaxi162Scf00594g00311, Peaxi162Scf00594g00523, Peaxi162Scf00608g00008, Peaxi162Scf00618g00626, Peaxi162Scf00618t00001, Peaxi162Scf00632g00416, Peaxi162Scf00635g00920, Peaxi162Scf00646g00226, Peaxi162Scf00651g00613, Peaxi162Scf00665g00310, Peaxi162Scf00672g00018,
Peaxi162Scf00683g00459, Peaxi162Scf00684g00038, Peaxi162Scf00685g00059, Peaxi162Scf00716g00018, Peaxi162Scf00716g00429, Peaxi162Scf00717g00318, Peaxi162Scf00721g00003, Peaxi162Scf00740g00562, Peaxi162Scf00744g00019, Peaxi162Scf00745g00713, Peaxi162Scf00745g10014, Peaxi162Scf00755g00012, Peaxi162Scf00757g00421, Peaxi162Scf00760g00219, Peaxi162Scf00760g00318, Peaxi162Scf00763g00330, Peaxi162Scf00773g00120, Peaxi162Scf00798g00318, Peaxi162Scf00801g00218, Peaxi162Scf00813g00118, Peaxi162Scf00818g10014, Peaxi162Scf00825g00235, Peaxi162Scf00828g00210, Peaxi162Scf00841g00024, Peaxi162Scf00845g00023,
Peaxi162Scf00853g00214, Peaxi162Scf00890g00001, Peaxi162Scf00913g00110, Peaxi162Scf00915g00249, Peaxi162Scf00919g00027, Peaxi162Scf00922g00016, Peaxi162Scf00928g00035, Peaxi162Scf00930g00051, Peaxi162Scf00932g00518, Peaxi162Scf00946g00021, Peaxi162Scf00951g00334, Peaxi162Scf00964g00022, Peaxi162Scf00972g00027, Peaxi162Scf00998g00142, Peaxi162Scf01026g00266, Peaxi162Scf01029g00036, Peaxi162Scf01058g00153, Peaxi162Scf01064g00230, Peaxi162Scf01078g00049, Peaxi162Scf01123g00003, Peaxi162Scf01161g00329, Peaxi162Scf01173g00013, Peaxi162Scf01221g00040, Peaxi162Scf01261g00010, Peaxi162Scf01312g00019,
Peaxi162Scf01329g00017, Peaxi162Scf01413g00006, Peaxi162Scf01514g00022, Peaxi162Scf01544g00020, Peaxi162Scf01569g00002, Peaxi162Scf01636g00008, Peaxi162Scf03041g00001, Peaxi162Scf03974g00003, Peaxi162Scf47975g00002
